Pathway: Steroid degradation - Flavobacterium humidisoli
KEGG pathway fhu00984
Organism: Flavobacterium humidisoli (Prokaryotes > Bacteria > Bacteroidota > Flavobacterium)
Projected from a reference pathway through KEGG orthologs, so not all of it need apply to this organism.
Class: Metabolism > Xenobiotics biodegradation and metabolism

## Reactions
  3-[(3aS,4S,5R,7aS)-5-Hydroxy-7a-methyl-1-oxooctahydro-1H-inden-4-yl]-3-oxopropanoyl-CoA => Acetyl-CoA + (3aS,4S,5R,7aS)-5-Hydroxy-7a-methyl-1-oxooctahydro-1H-indene-4-carboxyl-CoA. 3-[(3aS,4S,5R,7aS)-5-Hydroxy-7a-methyl-1-oxooctahydro-1H-inden-4-yl]-3-oxopropanoyl-CoA + CoA <=> (3aS,4S,5R,7aS)-5-Hydroxy-7a-methyl-1-oxooctahydro-1H-indene-4-carboxyl-CoA + Acetyl-CoA (R13479, EC 2.3.1.16). Catalysed by acetyl-CoA acyltransferase: M0M44_22110.
  9-Carboxy-6-methyl-3,7-dioxononanoyl-CoA => Acetyl-CoA + 7-Carboxy-4-methyl-5-oxoheptanoyl-CoA. 9-Carboxy-6-methyl-3,7-dioxononanoyl-CoA + CoA <=> 7-Carboxy-4-methyl-5-oxoheptanoyl-CoA + Acetyl-CoA (R13483, EC 2.3.1.16). Catalysed by acetyl-CoA acyltransferase: M0M44_22110.
  3,24-Dioxocholest-4-en-26-oyl-CoA => Propanoyl-CoA + 3-Oxochol-4-en-24-oyl-CoA. 3,24-Dioxocholest-4-en-26-oyl-CoA + CoA <=> 3-Oxochol-4-en-24-oyl-CoA + Propanoyl-CoA (R13467, EC 2.3.1.16). Catalysed by acetyl-CoA acyltransferase: M0M44_22110.
  3,22-Dioxochol-4-en-24-oyl-CoA => Acetyl-CoA + 3-Oxopregnene-20-carboxyl-CoA. 3,22-Dioxochol-4-en-24-oyl-CoA + CoA <=> 3-Oxopregnene-20-carboxyl-CoA + Acetyl-CoA (R13471, EC 2.3.1.16). Catalysed by acetyl-CoA acyltransferase: M0M44_22110.
